Organism: Gymnodinialimonas ceratoperidinii. Proteins placed by automatic annotation (unreviewed entries).

Sub-pathway: UMP from uracil
Step 1 of 1: uracil phosphoribosyltransferase (EC 2.4.2.9). Genes: upp (KYE46_07490, A0A8F6YBK1)
  UMP + diphosphate = 5-phospho-alpha-D-ribose 1-diphosphate + uracil [RHEA:13017]

Pathway: UMP biosynthesis via salvage pathway (pyrimidine metabolism) in Gymnodinialimonas ceratoperidinii.
